MapMan bin: Multi-process regulation > pyrophosphate homeostasis > cytosolic pyrophosphatase
Species: Davidia involucrata
Database: MapMan bin assignment (PLAZA 5.0)
Identifier: 27.6.1
Parent bin: Multi-process regulation > pyrophosphate homeostasis

Genes assigned to this bin (5):
Dinv37209, Dinv35639, Dinv40003, Dinv13501, Dinv18776
